Organism: Ciona savignyi. Proteins placed by automatic annotation (unreviewed entries).

Sub-pathway: UDP-alpha-D-xylose from UDP-alpha-D-glucuronate
Step 1 of 1: UDP-glucuronate decarboxylase (EC 4.1.1.35). Genes: ENSCSAVG00000004707.1 (H2YRC4)
  UDP-alpha-D-glucuronate + H(+) = UDP-alpha-D-xylose + CO2 [RHEA:23916]

Pathway: UDP-alpha-D-xylose biosynthesis (nucleotide-sugar biosynthesis) in Ciona savignyi.
